Pentose phosphate pathway in Stackebrandtia nassauensis DSM 44728
Subsystem of EMBL GEMs Stackebrandtia nassauensis DSM 44728, a genome-scale metabolic model of Stackebrandtia nassauensis DSM 44728. It holds 8 reactions and 12 genes.
The model file names no subsystems; reactions are grouped by the subsystem or pathway that their identifiers have in BiGG, VMH, KEGG or MetaCyc, so a group may be only a fragment of its pathway.

1. Glucose 6-phosphate dehydrogenase (G6PDH2r), EC 1.1.1.49
   D-Glucose 6-phosphate + NADP+ <-> 6-phospho-D-glucono-1,5-lactone + H+ + NADPH  (cytosol)
   Genes: WP_013017673.1 or WP_013018241.1

2. 6-phosphogluconolactonase (PGL), EC 3.1.1.31
   6-phospho-D-glucono-1,5-lactone + H2O -> 6-Phospho-D-gluconate + H+  (cytosol)
   Genes: WP_013017671.1

3. Phosphogluconate dehydrogenase (GND), EC 1.1.1.44
   6-Phospho-D-gluconate + NADP+ -> CO2 + NADPH + D-Ribulose 5-phosphate  (cytosol)
   Genes: WP_013015297.1

4. Ribulose 5-phosphate 3-epimerase (RPE), EC 5.1.3.1
   D-Ribulose 5-phosphate <-> D-Xylulose 5-phosphate  (cytosol)
   Genes: WP_013017842.1

5. Transketolase (TKT1), EC 2.2.1.1
   Alpha-D-Ribose 5-phosphate + D-Xylulose 5-phosphate <-> Glyceraldehyde 3-phosphate + Sedoheptulose 7-phosphate  (cytosol)
   Genes: WP_013017676.1 or (WP_013021548.1 and WP_041627357.1)

6. Transaldolase (TALA), EC 2.2.1.2
   Glyceraldehyde 3-phosphate + Sedoheptulose 7-phosphate <-> D-Erythrose 4-phosphate + D-Fructose 6-phosphate  (cytosol)
   Genes: WP_013017675.1

7. Transketolase (TKT2), EC 2.2.1.1
   D-Erythrose 4-phosphate + D-Xylulose 5-phosphate <-> D-Fructose 6-phosphate + Glyceraldehyde 3-phosphate  (cytosol)
   Genes: WP_013017676.1 or (WP_013021548.1 and WP_041627357.1)

8. Ribose-5-phosphate isomerase (RPI), EC 5.3.1.6
   Alpha-D-Ribose 5-phosphate <-> D-Ribulose 5-phosphate  (cytosol)
   Genes: WP_013019294.1 or WP_013020141.1 or WP_041625205.1

Genes: WP_013017673.1, WP_013018241.1, WP_013015297.1, WP_013017671.1, WP_013017842.1, WP_013019294.1, WP_013020141.1, WP_041625205.1, WP_013017675.1, WP_013017676.1, WP_013021548.1, WP_041627357.1